Organism: Rattus norvegicus (translated from human by orthology)

Regulation collected from pathway and interaction resources:
Prkca activates [this gene product] [HPRD, PhosphoNetworks, PhosphoSite, SIGNOR, iPTMnet, phosphoELM; PMID 10531372, 7559455, 8429024, 9166747, 10686433]
A0A8I6A2T9 activates [this gene product] [HPRD, PhosphoNetworks, PhosphoSite, SIGNOR, iPTMnet, phosphoELM; PMID 10531372, 7559455, 8429024, 9166747]
Prkcd acts on [this gene product] [HPRD, HPRD-phos, PhosphoPoint, PhosphoSite, SIGNOR, iPTMnet, phosphoELM; PMID 7559455, 8429024, 9166747, 10531372]
A6IJT5 activates [this gene product] [HPRD, SIGNOR, SPIKE; PMID 9603210, 31160049, 16189514]
Adora1 (Adenosine receptor A1) activates [this gene product] [HPRD, SIGNOR, SPIKE; PMID 9166747, 31160049, 16713569]
Drd2 (Dopamine receptor D2) activates [this gene product] [CA1, Cui2007, HPRD, SIGNOR, Wang; PMID 10384262, 9166747, 31160049]
Oprk1 (Kappa-type opioid receptor) activates [this gene product] [HINT, SIGNOR; PMID 37138078, 31160049]
A0A096MIT0 activates [this gene product] [SIGNOR; PMID 31160049]
A0A0G2K118 activates [this gene product] [SIGNOR; PMID 31160049]
A0A0G2K505 activates [this gene product] [SIGNOR; PMID 31160049]
A0A8I5ZZ23 activates [this gene product] [SIGNOR; PMID 31160049]
A6HXT7 activates [this gene product] [SIGNOR; PMID 31160049]
A6I5H2 activates [this gene product] [CA1, Cui2007, Wang; PMID 9407078]
A6IBV0 activates [this gene product] [SIGNOR; PMID 31160049]
A6ILR0 activates [this gene product] [SIGNOR; PMID 31160049]
A6IV57 activates [this gene product] [SIGNOR; PMID 31160049]
A6JQX2 activates [this gene product] [SIGNOR; PMID 31160049]
A6JWG0 activates [this gene product] [SIGNOR; PMID 31160049]
A6K9M2 activates [this gene product] [SIGNOR; PMID 31160049]
A6KB08 activates [this gene product] [SIGNOR; PMID 31160049]
A6KD06 activates [this gene product] [SIGNOR; PMID 31160049]
Adora2a (Adenosine receptor A2a) activates [this gene product] [SIGNOR; PMID 31160049]
Adora2b activates [this gene product] [SIGNOR; PMID 31160049]
Adra2a (Alpha-2A adrenergic receptor) activates [this gene product] [SIGNOR; PMID 31160049]
Adra2b (Alpha-2B adrenergic receptor) activates [this gene product] [SIGNOR; PMID 31160049]
Adra2c (Alpha-2C adrenergic receptor) activates [this gene product] [SIGNOR; PMID 31160049]
Chrm5 (Muscarinic acetylcholine receptor M5) activates [this gene product] [SIGNOR; PMID 31160049]
Cnr1 (Cannabinoid receptor 1) activates [this gene product] [SIGNOR; PMID 31160049]
Cnr2 (Cannabinoid receptor 2) activates [this gene product] [SIGNOR; PMID 31160049]
Cysltr2 (Cysteinyl leukotriene receptor 2) activates [this gene product] [SIGNOR; PMID 31160049]
Drd3 (Dopamine receptor D3) activates [this gene product] [SIGNOR; PMID 31160049]
Ednrb (Endothelin receptor type B) activates [this gene product] [SIGNOR; PMID 31160049]
F2r activates [this gene product] [SIGNOR; PMID 31160049]
F2rl1 (Proteinase-activated receptor 2) activates [this gene product] [SIGNOR; PMID 31160049]
Ffar4 (Free fatty acid receptor 4) activates [this gene product] [SIGNOR; PMID 31160049]
Galr3 activates [this gene product] [SIGNOR; PMID 31160049]
Ghsr (Growth hormone secretagogue receptor type 1) activates [this gene product] [SIGNOR; PMID 31160049]
Gpr119 (Glucose-dependent insulinotropic receptor) activates [this gene product] [SIGNOR; PMID 31160049]
Gpr132 activates [this gene product] [SIGNOR; PMID 31160049]
Gpr183 (G protein-coupled receptor 183) activates [this gene product] [SIGNOR; PMID 31160049]
Grpr (Gastrin-releasing peptide receptor) activates [this gene product] [SIGNOR; PMID 31160049]
Hcrtr1 (Orexin/Hypocretin receptor type 1) activates [this gene product] [SIGNOR; PMID 31160049]
Hcrtr2 (Orexin receptor type 2) activates [this gene product] [SIGNOR; PMID 31160049]
Hrh2 activates [this gene product] [SIGNOR; PMID 31160049]
Htr1b (5-hydroxytryptamine receptor 1B) activates [this gene product] [SIGNOR; PMID 31160049]
Htr1d (5-hydroxytryptamine receptor 1D) activates [this gene product] [SIGNOR; PMID 31160049]
Htr2a (5-hydroxytryptamine receptor 2A) activates [this gene product] [SIGNOR; PMID 31160049]
Htr2c activates [this gene product] [SIGNOR; PMID 31160049]
Htr4 activates [this gene product] [SIGNOR; PMID 31160049]
Htr6 (5-hydroxytryptamine receptor 6) activates [this gene product] [SIGNOR; PMID 31160049]
Htr7 (5-hydroxytryptamine receptor 7) activates [this gene product] [SIGNOR; PMID 31160049]
Lpar3 activates [this gene product] [SIGNOR; PMID 31160049]
Lpar6 (Lysophosphatidic acid receptor 6) activates [this gene product] [SIGNOR; PMID 31160049]
Mc3r (Melanocortin receptor 3) activates [this gene product] [SIGNOR; PMID 31160049]
Mc4r (Melanocortin receptor 4) activates [this gene product] [SIGNOR; PMID 31160049]
Mc5r (Melanocortin receptor 5) activates [this gene product] [SIGNOR; PMID 31160049]
Mrgprb2 activates [this gene product] [SIGNOR; PMID 31160049]
Mrgprb3 activates [this gene product] [SIGNOR; PMID 31160049]
Mrgprx3 activates [this gene product] [SIGNOR; PMID 31160049]
Mtnr1a activates [this gene product] [SIGNOR; PMID 31160049]
Mtnr1b (Melatonin receptor type 1B) activates [this gene product] [SIGNOR; PMID 31160049]
Nmbr (Neuromedin-B receptor) activates [this gene product] [SIGNOR; PMID 31160049]
Nmur2 (Neuromedin-U receptor 2) activates [this gene product] [SIGNOR; PMID 31160049]
Npffr1 activates [this gene product] [SIGNOR; PMID 31160049]
Npffr2 (Neuropeptide FF receptor 2) activates [this gene product] [SIGNOR; PMID 31160049]
Oprl1 (Nociceptin receptor) activates [this gene product] [SIGNOR; PMID 31160049]
Oxgr1 (2-oxoglutarate receptor 1) activates [this gene product] [SIGNOR; PMID 31160049]
P2ry1 (P2Y purinoceptor 1) activates [this gene product] [SIGNOR; PMID 31160049]
P2ry10 activates [this gene product] [SIGNOR; PMID 31160049]
P2ry12 activates [this gene product] [SIGNOR; PMID 31160049]
P2ry14 activates [this gene product] [SIGNOR; PMID 31160049]
P2ry4 (P2Y purinoceptor 4) activates [this gene product] [SIGNOR; PMID 31160049]
P2ry6 (P2Y purinoceptor 6) activates [this gene product] [SIGNOR; PMID 31160049]
Ptafr (Platelet-activating factor receptor) activates [this gene product] [SIGNOR; PMID 31160049]
Ptger3 activates [this gene product] [SIGNOR; PMID 31160049]
Rap1gap inhibits [this gene product] [HPRD, SIGNOR; PMID 10593970]
S1pr1 (Sphingosine 1-phosphate receptor 1) activates [this gene product] [SIGNOR, Wang; PMID 31160049]
S1pr2 (Sphingosine 1-phosphate receptor 2) activates [this gene product] [SIGNOR, Wang; PMID 31160049]
S1pr3 activates [this gene product] [SIGNOR, Wang; PMID 31160049]
Syn1 (Synapsin-1) inhibits [this gene product] [CA1, Cui2007, Wang; PMID 14557263]
Tacr1 (Substance-P receptor) activates [this gene product] [SIGNOR; PMID 31160049]
Uts2r (Urotensin-2 receptor) activates [this gene product] [SIGNOR; PMID 31160049]
Signalling regulators without a cited paper, each activates [this gene product]: A0A0G2JSI8, A0A8I5ZZB3, Cxcl12, Cxcr4, Gnas, Lpar1, Pf4, Smo [Wang]
Signalling regulators without a cited paper, each acts on [this gene product]: Prkcb, Prkce, Prkcg [HPRD, PhosphoSite, phosphoELM]
Zfp263 regulates transcription of [this gene product] [ENCODE-proximal, PAZAR, ReMap, DoRothEA confidence B; PMID 19887448]
Phosphorylation at Ser16 by Prkca [HPRD, KEA, PhosphoNetworks, PhosphoSite, SIGNOR, phosphoELM; PMID 10531372, 7559455, 8429024, 9166747]; A0A8I6A2T9 [HPRD, KEA, PhosphoNetworks, PhosphoSite, SIGNOR, phosphoELM; PMID 10531372, 7559455, 8429024, 9166747]; Prkcd [HPRD, KEA, PhosphoSite, phosphoELM; PMID 7559455, 8429024, 9166747, 10531372]; Pak1 [SIGNOR; PMID 9166747]; Prkca [SIGNOR; PMID 9166747]; Prkcb [HPRD, PhosphoSite, phosphoELM]; Prkcg [HPRD, PhosphoSite, phosphoELM]; Prkce [HPRD, PhosphoSite, phosphoELM]
Phosphorylation at Ser27 by Prkca [HPRD, KEA, PhosphoNetworks, PhosphoSite, SIGNOR, phosphoELM; PMID 10531372, 7559455, 8429024, 9166747]; Prkcd [HPRD, KEA, PhosphoSite, SIGNOR, phosphoELM; PMID 7559455, 8429024, 9166747, 10531372]; Prkca [SIGNOR; PMID 9166747]; Prkcd [SIGNOR; PMID 8429024]; Prkcb [HPRD, PhosphoSite, phosphoELM]; Prkcg [HPRD, PhosphoSite, phosphoELM]; Prkce [HPRD, PhosphoSite, phosphoELM]
Binding partners, no direction known: Eya2 [HPRD, Lit-BM-17, SPIKE; PMID 10906137, 16189514]; [this gene product] [HINT, HPRD; PMID 9748279]; Gnb1 [HINT, Wang; PMID 37138078]; Rgs10 [HPRD, SPIKE; PMID 8774883, 16189514]; Rgs19 [HINT, HPRD, Lit-BM-17; PMID 10906137, 8986788]; Rgs20 [BioGRID, HINT, HPRD, SPIKE; PMID 12414994, 9748279, 12379657, 15488169, 16189514]; Rgs7 [HPRD, SPIKE; PMID 10092682, 16189514]

Target: Gnaz
Identifier: P19627
Protein name: Guanine nucleotide-binding protein G(z) subunit alpha